EMBL GEMs Echinicola vietnamensis DSM 17526: Aromatic Compounds Degradation, B Ketoadipate pathway
Organism: Echinicola vietnamensis DSM 17526
3 reactions and 2 genes.
The model file names no subsystems; reactions are grouped by the subsystem or pathway that their identifiers have in BiGG, VMH, KEGG or MetaCyc, so a group may be only a fragment of its pathway.

- H2O + 5-Oxo-4,5-dihydrofuran-2-acetate -> H+ + 3-Oxoadipate in the cytosol. 3-oxoadipate enol-lactone hydrolase (EC 3.1.1.24), encoded by WP_015268024.1 or WP_083891965.1.
- O2 + 3,4-Dihydroxybenzoate -> 2 H+ + Cis,cis-Butadiene-1,2,4-tricarboxylate in the cytosol. Protocatechuate 3 4 dioxygenase (EC 1.13.11.3), no gene assigned.
- H+ + Cis,cis-Butadiene-1,2,4-tricarboxylate -> 4-Carboxymuconolactone in the cytosol. MUCCY kt (EC 5.5.1.2), no gene assigned.